A KEGG organism pathway
Organism: Amycolatopsis orientalis (Prokaryotes > Bacteria > Actinomycetota > Amycolatopsis)
Projected from a reference pathway through KEGG orthologs, so not all of it need apply to this organism.

Reactions
- OPC8-CoA => trans-2-Enoyl-OPC8-CoA. OPC8-CoA + FAD <=> trans-2-Enoyl-OPC8-CoA + FADH2 (R07888, EC 1.3.3.6). Catalysed by acyl-CoA oxidase: SD37_06160, SD37_09595.
- 3-Oxo-OPC8-CoA => OPC6-CoA. OPC6-CoA + Acetyl-CoA <=> CoA + 3-Oxo-OPC8-CoA (R07891, EC 2.3.1.16). Catalysed by acetyl-CoA acyltransferase: SD37_19885, SD37_34780, SD37_14170.
- OPC6-CoA => trans-2-Enoyl-OPC6-CoA. OPC6-CoA + FAD <=> trans-2-Enoyl-OPC6-CoA + FADH2 (R07892, EC 1.3.3.6). Catalysed by acyl-CoA oxidase: SD37_06160, SD37_09595.
- 3-Oxo-OPC6-CoA => OPC4-CoA. OPC4-CoA + Acetyl-CoA <=> CoA + 3-Oxo-OPC6-CoA (R07895, EC 2.3.1.16). Catalysed by acetyl-CoA acyltransferase: SD37_19885, SD37_34780, SD37_14170.
- OPC4-CoA => trans-2-Enoyl-OPC4-CoA. OPC4-CoA + FAD <=> trans-2-Enoyl-OPC4-CoA + FADH2 (R07896, EC 1.3.3.6). Catalysed by acyl-CoA oxidase: SD37_06160, SD37_09595.
- 3-Oxo-OPC4-CoA => (+)-7-Isojasmonic acid CoA. (+)-7-Isojasmonic acid CoA + Acetyl-CoA <=> CoA + 3-Oxo-OPC4-CoA (R07899, EC 2.3.1.16). Catalysed by acetyl-CoA acyltransferase: SD37_19885, SD37_34780, SD37_14170.

This pathway is alpha-Linolenic acid metabolism - Amycolatopsis orientalis.
KEGG pathway aori00592
Class: Metabolism > Lipid metabolism
